O-Antigen repeat unit biosynthesis - Vibrio cyclitrophicus
KEGG pathway vcc00542
Organism: Vibrio cyclitrophicus (Prokaryotes > Bacteria > other Gammaproteobacteria > Vibrio)
Derived from the reference map by orthology, which does not show that the pathway is active here.
Class: Metabolism > Glycan biosynthesis and metabolism

Genes:
  wecA (FAZ90_13980): UDP-N-acetylglucosamine--undecaprenyl-phosphate N-acetylglucosaminephosphotransferase [K02851; EC 2.7.8.33, 2.7.8.35]
  wecA (FAZ90_13975): UDP-N-acetylglucosamine--undecaprenyl-phosphate N-acetylglucosaminephosphotransferase [K02851; EC 2.7.8.33, 2.7.8.35]
